Menaquinone biosynthesis in Marinobacterium aestuarii ST58-10

Genome GCF_001651805.1 (Gammaproteobacteria); 6 of 12 orthologous groups present.

- MenD, 2-succinyl-5-enolpyruvyl-6-hydroxy-3-cyclohexene-1-carboxylate synthase (COG1165; EC 2.2.1.9): A8C75_RS00940 (WP_067376800.1, 578 aa)
- MenH, 2-succinyl-6-hydroxy-2,4-cyclohexadiene-1-carboxylate synthase (COG0596; EC 4.2.99.20): A8C75_RS03785 (WP_067378313.1, 394 aa), A8C75_RS04750 (WP_067378852.1, 258 aa), A8C75_RS04900 (WP_067378929.1, 253 aa), A8C75_RS09220 (WP_067381086.1, 292 aa), A8C75_RS10375 (WP_067381685.1, 277 aa), A8C75_RS11325 (WP_084784005.1, 268 aa), A8C75_RS12700 (WP_067382862.1, 339 aa), A8C75_RS12935 (WP_067382998.1, 285 aa), A8C75_RS16315 (WP_067384825.1, 268 aa), A8C75_RS16455 (WP_067384900.1, 290 aa), A8C75_RS18390 (WP_067385691.1, 283 aa), A8C75_RS19620 (WP_067387542.1, 296 aa), A8C75_RS20645 (WP_067386243.1, 316 aa), A8C75_RS20730 (WP_067386259.1, 251 aa)
- MenE/FadK, O-succinylbenzoic acid-CoA ligase (COG0318; EC 6.2.1.26): A8C75_RS03380 (WP_067378120.1, 569 aa), A8C75_RS06010 (WP_227819843.1, 547 aa), A8C75_RS06895 (WP_067379859.1, 563 aa), A8C75_RS08485 (WP_067380728.1, 542 aa), A8C75_RS10025 (WP_067381499.1, 871 aa), A8C75_RS14935 (WP_067384040.1, 1166 aa), A8C75_RS15575 (WP_067384383.1, 543 aa), A8C75_RS18730 (WP_067385804.1, 554 aa), A8C75_RS19290 (WP_067385973.1, 543 aa)
- FadM, 1,4-dihydroxy-2-naphthoyl-CoA hydrolase (COG0824; EC 3.1.2.28): A8C75_RS00605 (WP_067376622.1, 130 aa), A8C75_RS01835 (WP_084783658.1, 156 aa), A8C75_RS04705 (WP_067378827.1, 143 aa), A8C75_RS04825 (WP_067378892.1, 145 aa), A8C75_RS21910 (WP_067386553.1, 160 aa)
- Add, 6-amino-6-deoxyfutalosine deaminase (COG1816; EC 3.5.4.40): A8C75_RS06265 (WP_067379577.1, 336 aa)
- MtnN, Futalosine hydrolase (COG0775; EC 3.2.2.26): A8C75_RS09455 (WP_067381209.1, 252 aa)
Not found in this genome: MenF (COG1169), MenC (COG1441), MenB (COG0447), MenA (COG1575), MqnA (COG1427), MqnD (COG2107)
